Protein lipoylation via endogenous pathway in Flavobacterium piscinae

Class: Protein modification. Proteins placed by automatic annotation (unreviewed entries).

Sub-pathway: protein N(6)-(lipoyl)lysine from octanoyl-[acyl-carrier-protein]
Step 1 of 2: lipoyl(octanoyl) transferase (EC 2.3.1.181). Genes: lipB (EQG68_06445, A0A4Q1KSI3)
  octanoyl-[ACP] + L-lysyl-[protein] = N(6)-octanoyl-L-lysyl-[protein] + holo-[ACP] + H(+) [RHEA:17665]
Step 2 of 2: lipoyl synthase (EC 2.8.1.8). Genes: lipA (EQG68_13025, A0A4Q1KII4)
  [[Fe-S] cluster scaffold protein carrying a second [4Fe-4S](2+) cluster] + N(6)-octanoyl-L-lysyl-[protein] + 2 oxidized [2Fe-2S]-[ferredoxin] + 2 S-adenosyl-L-methionine + 4 H(+) = [[Fe-S] cluster scaffold protein] + N(6)-[(R)-dihydrolipoyl]-L-lysyl-[protein] + 4 Fe(3+) + 2 hydrogen sulfide + 2 5'-deoxyadenosine + 2 L-methionine + 2 reduced [2Fe-2S]-[ferredoxin] [RHEA:16585]
